Organism: Danio rerio

Ligands in cell-cell communication lists:
- [this receptor]: listed by CellChatDB; CNTN signalling; cell-cell contact; KEGG: mmu04514

Receptor: robo4+cntnap2b